Trafficking of AMPA receptors

Organism: Mus musculus
Source: Reactome R-MMU-399719

Inferred computationally, by protein orthology, from the curated human pathway; names of forms and residue numbers follow that pathway's proteins.

Parent pathway: Glutamate binding, activation of AMPA receptors and synaptic plasticity
Child pathways:
- Trafficking of GluR2-containing AMPA receptors

PMID: 19217372

Steps:

Step 1: Trafficking of GluR1-containing AMPA receptors
Reaction: Epb41l1(1-881) [cytosol] + DLG1 [cytosol] + ATP [cytosol] + AKAP5 [cytosol] + MYO6 [cytosol] + Ca permeable AMPA receptors [endocytic vesicle membrane] + TARP-PSD95-Mdm2 [endocytic vesicle membrane] => AKAP5 [plasma membrane] + Ca permeable AMPA receptors [plasma membrane] + Epb41l1(1-881) [plasma membrane] + ADP [cytosol] + TARP-PSD95-Mdm2 [plasma membrane] + MYO6 [plasma membrane] + Pi [cytosol] + DLG1 [plasma membrane]
Catalyst: CaMKII [endocytic vesicle membrane], calcium/calmodulin-dependent protein kinase activity (EC 2.7.11.17)
Where:
  Ca permeable AMPA receptors = any of AMPA receptors containing GluR1 (heteromers), AMPA receptors containing GluR1 (homomers)
  AMPA receptors containing GluR1 (heteromers) = complex of 2 GRIA1, 2 GRIA4
  AMPA receptors containing GluR1 (homomers) = complex of 4 GRIA1
  TARP-PSD95-Mdm2 = complex of MDM2, Gamma subunit of VGCC (Stargazin), DLG4
  Gamma subunit of VGCC (Stargazin) = any of CACNG2, CACNG3, CACNG4, CACNG8
  CaMKII = complex of 4 CaMKII subunits delta/gamma, 8 CaMKII subunits alpha/beta
  CaMKII subunits delta/gamma = any of p-T287-CAMK2G (Camk2g), p-T287-CAMK2D (Camk2d)
  p-T287-CAMK2G (Camk2g): with O-phospho-L-threonine at 287
  p-T287-CAMK2D (Camk2d): with O-phospho-L-threonine at 287
  CaMKII subunits alpha/beta = any of p-T286-CAMK2A (Camk2a), p-T287-CAMK2B (Camk2b)
  p-T286-CAMK2A (Camk2a): with O-phospho-L-threonine at 286
  p-T287-CAMK2B (Camk2b): with O-phospho-L-threonine at 287
PMID: 18311135
Leads on, in another pathway, to: Ca permeable AMPA receptor ligand binding (in Activation of AMPA receptors); Activation of Ca permeable AMPA receptors (in Activation of AMPA receptors)

Participating genes (sub-pathways included) (30): Akap5, Ap2a1, Ap2a2, Ap2b1, Ap2m1, Ap2s1, Cacng2, Cacng3, Cacng4, Cacng8, Camk2a, Camk2b, Camk2d, Camk2g, Dlg1, Dlg4, Epb41l1, Gria1, Gria2, Gria4, Grip1, Grip2, Mdm2, Myo6, Nsf, Pick1, Prkca, Prkcb, Prkcg, Tspan7